Coenzyme A biosynthesis in Acidiplasma cupricumulans

Class: Cofactor biosynthesis. Proteins placed by automatic annotation (unreviewed entries).

Member: GTP-dependent dephospho-CoA kinase (EC 2.7.1.237). Genes: AOG55_02590 (A0A0Q0RMV9)
  3'-dephospho-CoA + GTP = GDP + CoA + H(+) [RHEA:61156]
Other members. Genes: AOG55_05645 (A0A0Q0VQ15)
